Organism: Olea europaea
Source: MapMan bin assignment (PLAZA 5.0)

Genes assigned to this bin (1):
- Oeu050892.2

MapMan bin: Solute transport > channels > fluoride anion export channel (FEX)
Identifier: 24.3.16
Parent bin: Solute transport > channels
